# Valine, leucine and isoleucine degradation - Desulfofustis limnaeus
KEGG pathway dlm00280
Organism: Desulfofustis limnaeus (Prokaryotes > Bacteria > Thermodesulfobacteriota > Desulfofustis)
Projected from a reference pathway through KEGG orthologs, so not all of it need apply to this organism.
Class: Metabolism > Amino acid metabolism

Propanoyl-CoA metabolism, propanoyl-CoA => succinyl-CoA (module M00741, partly present):
Step 1: Propanoyl-CoA => (S)-Methylmalonyl-CoA. Reaction R01859. No gene is listed for this step.
Step 2: (S)-Methylmalonyl-CoA <=> (R)-Methylmalonyl-CoA. (R)-Methylmalonyl-CoA <=> (S)-Methylmalonyl-CoA (R02765, EC 5.1.99.1). Catalysed by methylmalonyl-CoA/ethylmalonyl-CoA epimerase: DPPLL_19890, DPPLL_38280.
Step 3: (R)-Methylmalonyl-CoA <=> Succinyl-CoA (R00833, EC 5.4.99.2). Catalysed by methylmalonyl-CoA mutase: DPPLL_38270.

Further reactions:
L-Leucine <=> 4-Methyl-2-oxopentanoate. L-Leucine + 2-Oxoglutarate <=> 4-Methyl-2-oxopentanoate + L-Glutamate (R01090, EC 2.6.1.42). Catalysed by branched-chain amino acid aminotransferase: ilvE_1 (DPPLL_30150), ilvE_2 (DPPLL_31860).
Enzyme N6-(dihydrolipoyl)lysine => Enzyme N6-(lipoyl)lysine. Enzyme N6-(dihydrolipoyl)lysine + NAD+ <=> Enzyme N6-(lipoyl)lysine + NADH + H+ (R07618, EC 1.8.1.4). Catalysed by dihydrolipoyl dehydrogenase: lpdA (DPPLL_11560), lpd (DPPLL_26150).
(S)-2-Methylbutanoyl-CoA => 2-Methylbut-2-enoyl-CoA. (S)-2-Methylbutanoyl-CoA + Acceptor <=> 2-Methylbut-2-enoyl-CoA + Reduced acceptor (R03172, EC 1.3.8.1). Catalysed by butyryl-CoA dehydrogenase: DPPLL_33140, DPPLL_33250.
2-Methylacetoacetyl-CoA => Propanoyl-CoA + Acetyl-CoA. Propanoyl-CoA + Acetyl-CoA <=> CoA + 2-Methylacetoacetyl-CoA (R00927, EC 2.3.1.16). Catalysed by acetyl-CoA acyltransferase: DPPLL_26810.
Acetyl-CoA <=> Acetoacetyl-CoA. 2 Acetyl-CoA <=> CoA + Acetoacetyl-CoA (R00238, EC 2.3.1.16, 2.3.1.9). Catalysed by acetyl-CoA C-acetyltransferase: DPPLL_33190; acetyl-CoA acyltransferase: DPPLL_26810.
2-Methylpropanoyl-CoA => 2-Methylprop-2-enoyl-CoA. 2-Methylpropanoyl-CoA + Acceptor <=> 2-Methylprop-2-enoyl-CoA + Reduced acceptor (R02661, EC 1.3.8.1). Catalysed by butyryl-CoA dehydrogenase: DPPLL_33140, DPPLL_33250.
L-Valine <=> 3-Methyl-2-oxobutanoic acid. L-Valine + 2-Oxoglutarate <=> 3-Methyl-2-oxobutanoic acid + L-Glutamate (R01214, EC 2.6.1.42). Catalysed by branched-chain amino acid aminotransferase: ilvE_1, ilvE_2.
2-Methyl-3-oxopropanoate => Propanoyl-CoA. 2-Methyl-3-oxopropanoate + CoA + NAD+ <=> Propanoyl-CoA + CO2 + NADH + H+ (R00922, EC 1.2.1.27). Catalysed by malonate-semialdehyde dehydrogenase (acetylating) / methylmalonate-semialdehyde dehydrogenase: mmsA-1 (DPPLL_23000).
L-Isoleucine <=> (S)-3-Methyl-2-oxopentanoic acid. L-Isoleucine + 2-Oxoglutarate <=> (S)-3-Methyl-2-oxopentanoic acid + L-Glutamate (R02199, EC 2.6.1.42). Catalysed by branched-chain amino acid aminotransferase: ilvE_1, ilvE_2.
